A KEGG organism pathway
Organism: Brevundimonas vitis (Prokaryotes > Bacteria > Alphaproteobacteria > Brevundimonas)
Derived from the reference map by orthology, which does not show that the pathway is active here.

[Reactions]
  Phosphatidate => CDP-diacylglycerol. CTP + Phosphatidate <=> Diphosphate + CDP-diacylglycerol (R01799, EC 2.7.7.41). Catalysed by phosphatidate cytidylyltransferase: JIP62_04100.
  sn-Glycerol 3-phosphate <=> Glycerone phosphate. sn-Glycerol 3-phosphate + NAD+ <=> Glycerone phosphate + NADH + H+ (R00842, EC 1.1.1.94). Catalysed by glycerol-3-phosphate dehydrogenase (NAD(P)+): JIP62_10185.
  1-Acyl-sn-glycerol 3-phosphate => Phosphatidate. Phosphatidate + CoA <=> 1-Acyl-sn-glycerol 3-phosphate + Acyl-CoA (R02241, EC 2.3.1.51). Catalysed by 1-acyl-sn-glycerol-3-phosphate acyltransferase: JIP62_01010, JIP62_11670.
  sn-Glycerol 3-phosphate <=> Glycerone phosphate. sn-Glycerol 3-phosphate + NADP+ <=> Glycerone phosphate + NADPH + H+ (R00844, EC 1.1.1.94). Catalysed by glycerol-3-phosphate dehydrogenase (NAD(P)+): JIP62_10185.
  sn-Glycerol 3-phosphate => 1-Acyl-sn-glycerol 3-phosphate. Acyl phosphate + sn-Glycerol 3-phosphate <=> 1-Acyl-sn-glycerol 3-phosphate + Orthophosphate (R12241, EC 2.3.1.275). Catalysed by acyl phosphate:glycerol-3-phosphate acyltransferase: plsY (JIP62_03710).
  2-Acyl-sn-glycero-3-phosphoethanolamine => Phosphatidylethanolamine. Acyl-[acyl-carrier protein] + 2-Acyl-sn-glycero-3-phosphoethanolamine <=> Acyl-carrier protein + Phosphatidylethanolamine (R04864, EC 2.3.1.40). Catalysed by acyl-[acyl-carrier-protein]-phospholipid O-acyltransferase / long-chain-fatty-acid--[acyl-carrier-protein] ligase: JIP62_02830.
  CDP-diacylglycerol => Phosphatidylglycerophosphate. CDP-diacylglycerol + sn-Glycerol 3-phosphate <=> CMP + Phosphatidylglycerophosphate (R01801, EC 2.7.8.5). Catalysed by CDP-diacylglycerol---glycerol-3-phosphate 3-phosphatidyltransferase: pgsA (JIP62_03220).

[Other genes on the map]
  JIP62_07380: alpha/beta hydrolase [K01048; EC 3.1.1.5]

The pathway described above: Glycerophospholipid metabolism - Brevundimonas vitis
KEGG pathway bvit00564
Class: Metabolism > Lipid metabolism
